Pathway: Lipopolysaccharide biosynthesis - Pontibacter actiniarum
KEGG pathway pact00540
Organism: Pontibacter actiniarum (Prokaryotes > Bacteria > Bacteroidota > Pontibacter)
Derived from the reference map by orthology, which does not show that the pathway is active here.
Only part of this genome's gene assignments is listed here.
Class: Metabolism > Glycan biosynthesis and metabolism

KDO2-lipid A biosynthesis, Raetz pathway, LpxL-LpxM type (module M00060, partly present)
1. UDP-N-acetyl-alpha-D-glucosamine => UDP-3-O-(3-hydroxytetradecanoyl)-N-acetylglucosamine. (3R)-3-Hydroxytetradecanoyl-[acyl-carrier protein] + UDP-N-acetyl-alpha-D-glucosamine <=> Acyl-carrier protein + UDP-3-O-(3-hydroxytetradecanoyl)-N-acetylglucosamine (R04567, EC 2.3.1.129). Catalysed by UDP-N-acetylglucosamine acyltransferase: CA264_12505.
2. UDP-3-O-(3-hydroxytetradecanoyl)-N-acetylglucosamine => UDP-3-O-(3-hydroxytetradecanoyl)-D-glucosamine. UDP-3-O-(3-hydroxytetradecanoyl)-N-acetylglucosamine + H2O <=> UDP-3-O-(3-hydroxytetradecanoyl)-D-glucosamine + Acetate (R04587, EC 3.5.1.108). Catalysed by UDP-3-O-[3-hydroxymyristoyl] N-acetylglucosamine deacetylase / 3-hydroxyacyl-[acyl-carrier-protein] dehydratase: CA264_12500.
3. UDP-3-O-(3-hydroxytetradecanoyl)-D-glucosamine => UDP-2,3-bis(3-hydroxytetradecanoyl)glucosamine. UDP-3-O-(3-hydroxytetradecanoyl)-D-glucosamine + (3R)-3-Hydroxytetradecanoyl-[acyl-carrier protein] <=> UDP-2,3-bis(3-hydroxytetradecanoyl)glucosamine + Acyl-carrier protein (R04550, EC 2.3.1.191). Catalysed by UDP-3-O-[3-hydroxymyristoyl] glucosamine N-acyltransferase: CA264_12495.
4. UDP-2,3-bis(3-hydroxytetradecanoyl)glucosamine => Lipid X. UDP-2,3-bis(3-hydroxytetradecanoyl)glucosamine + H2O <=> UMP + Lipid X (R04549, EC 3.6.1.54). Catalysed by UDP-2,3-diacylglucosamine hydrolase: CA264_20045.
5. UDP-2,3-bis(3-hydroxytetradecanoyl)glucosamine + Lipid X => Lipid A disaccharide. UDP-2,3-bis(3-hydroxytetradecanoyl)glucosamine + Lipid X <=> UDP + Lipid A disaccharide (R04606, EC 2.4.1.182). Catalysed by lipid-A-disaccharide synthase: CA264_01400.
6. Lipid A disaccharide => 2,3,2'3'-Tetrakis(3-hydroxytetradecanoyl)-D-glucosaminyl-1,6-beta-D-glucosamine 1,4'-bisphosphate. ATP + Lipid A disaccharide <=> ADP + 2,3,2'3'-Tetrakis(3-hydroxytetradecanoyl)-D-glucosaminyl-1,6-beta-D-glucosamine 1,4'-bisphosphate (R04657, EC 2.7.1.130). Catalysed by tetraacyldisaccharide 4'-kinase: CA264_05340.
7. 2,3,2'3'-Tetrakis(3-hydroxytetradecanoyl)-D-glucosaminyl-1,6-beta-D-glucosamine 1,4'-bisphosphate => 3-Deoxy-D-manno-octulosonyl-lipid IV(A). 2,3,2'3'-Tetrakis(3-hydroxytetradecanoyl)-D-glucosaminyl-1,6-beta-D-glucosamine 1,4'-bisphosphate + CMP-3-deoxy-D-manno-octulosonate <=> 3-Deoxy-D-manno-octulosonyl-lipid IV(A) + CMP (R04658, EC 2.4.99.12). Catalysed by 3-deoxy-D-manno-octulosonic-acid transferase: CA264_00365.
8. 3-Deoxy-D-manno-octulosonyl-lipid IV(A) => KDO2-lipid IVA. 3-Deoxy-D-manno-octulosonyl-lipid IV(A) + CMP-3-deoxy-D-manno-octulosonate <=> KDO2-lipid IVA + CMP (R05074, EC 2.4.99.13). Catalysed by 3-deoxy-D-manno-octulosonic-acid transferase: CA264_00365.
9. KDO2-lipid IVA => Lauroyl-KDO2-lipid IV(A). Dodecanoyl-[acyl-carrier protein] + KDO2-lipid IVA <=> Lauroyl-KDO2-lipid IV(A) + Acyl-carrier protein (R05146, EC 2.3.1.241). Catalysed by Kdo2-lipid IVA lauroyltransferase/acyltransferase: CA264_02110.
10. Lauroyl-KDO2-lipid IV(A) => KDO2-lipid A. Reaction R05075.

Further reactions
  Octadecanoyl-[acyl-carrier protein] + H. pylori KDO2-lipid IVA <=> Stearoyl-KDO2-lipid IVA + Acyl-carrier protein (R12193, EC 2.3.1.-). Catalysed by Kdo2-lipid IVA lauroyltransferase/acyltransferase: CA264_02110.
  3-Deoxy-D-manno-octulosonyl-lipid IV(A) + CMP-3-deoxy-D-manno-octulosonate <=> Di[3-deoxy-D-manno-octulosonyl]-lipid IV(A) + CMP (R06285, EC 2.4.99.13). Catalysed by 3-deoxy-D-manno-octulosonic-acid transferase: CA264_00365.

Other genes on the map
  CA264_20400: heptosyltransferase [K02843; EC 2.4.99.24]
  CA264_04580: hypothetical protein [K02847; EC 2.4.99.26]
